# Histidine metabolism - Paenibacillus sabinae
KEGG pathway psab00340
Organism: Paenibacillus sabinae (Prokaryotes > Bacteria > Bacilli > Paenibacillus)
Genes are placed on KEGG's reference pathway by orthology. The organism may not use every step.
Class: Metabolism > Amino acid metabolism

Histidine biosynthesis, PRPP => histidine (module M00026, complete in this genome)
Step 1: 5-Phospho-alpha-D-ribose 1-diphosphate <=> 1-(5-Phospho-D-ribosyl)-ATP. 1-(5-Phospho-D-ribosyl)-ATP + Diphosphate <=> ATP + 5-Phospho-alpha-D-ribose 1-diphosphate (R01071, EC 2.4.2.17). Catalysed by ATP phosphoribosyltransferase: hisG (PSAB_00670); ATP phosphoribosyltransferase regulatory subunit: hisZ (PSAB_00665).
Step 2: 1-(5-Phospho-D-ribosyl)-ATP => Phosphoribosyl-AMP. 1-(5-Phospho-D-ribosyl)-ATP + H2O <=> Phosphoribosyl-AMP + Diphosphate (R04035, EC 3.6.1.31). Catalysed by phosphoribosyl-AMP cyclohydrolase / phosphoribosyl-ATP pyrophosphohydrolase: PSAB_00700.
Step 3: Phosphoribosyl-AMP => 5-(5-Phospho-D-ribosylaminoformimino)-1-(5-phosphoribosyl)-imidazole-4-carboxamide. Phosphoribosyl-AMP + H2O <=> 5-(5-Phospho-D-ribosylaminoformimino)-1-(5-phosphoribosyl)-imidazole-4-carboxamide (R04037, EC 3.5.4.19). Catalysed by phosphoribosyl-AMP cyclohydrolase / phosphoribosyl-ATP pyrophosphohydrolase: PSAB_00700.
Step 4: 5-(5-Phospho-D-ribosylaminoformimino)-1-(5-phosphoribosyl)-imidazole-4-carboxamide <=> N-(5'-Phospho-D-1'-ribulosylformimino)-5-amino-1-(5''-phospho-D-ribosyl)-4-imidazolecarboxamide (R04640, EC 5.3.1.16). Catalysed by phosphoribosylformimino-5-aminoimidazole carboxamide ribotide isomerase: PSAB_00690.
Step 5: N-(5'-Phospho-D-1'-ribulosylformimino)-5-amino-1-(5''-phospho-D-ribosyl)-4-imidazolecarboxamide => D-erythro-1-(Imidazol-4-yl)glycerol 3-phosphate. N-(5'-Phospho-D-1'-ribulosylformimino)-5-amino-1-(5''-phospho-D-ribosyl)-4-imidazolecarboxamide + L-Glutamine <=> D-erythro-1-(Imidazol-4-yl)glycerol 3-phosphate + 1-(5'-Phosphoribosyl)-5-amino-4-imidazolecarboxamide + L-Glutamate (R04558, EC 4.3.2.10). Catalysed by imidazole glycerol-phosphate synthase subunit HisF: PSAB_00695; imidazole glycerol-phosphate synthase subunit HisH: hisH (PSAB_00685).
Step 6: D-erythro-1-(Imidazol-4-yl)glycerol 3-phosphate => 3-(Imidazol-4-yl)-2-oxopropyl phosphate. D-erythro-1-(Imidazol-4-yl)glycerol 3-phosphate <=> 3-(Imidazol-4-yl)-2-oxopropyl phosphate + H2O (R03457, EC 4.2.1.19). Catalysed by imidazoleglycerol-phosphate dehydratase: hisB (PSAB_00680).
Step 7: 3-(Imidazol-4-yl)-2-oxopropyl phosphate <=> L-Histidinol phosphate. L-Histidinol phosphate + 2-Oxoglutarate <=> 3-(Imidazol-4-yl)-2-oxopropyl phosphate + L-Glutamate (R03243, EC 2.6.1.9). Catalysed by histidinol-phosphate aminotransferase: PSAB_15825, PSAB_09915, PSAB_09945, PSAB_13085.
Step 8: L-Histidinol phosphate => L-Histidinol. L-Histidinol phosphate + H2O <=> L-Histidinol + Orthophosphate (R03013, EC 3.1.3.15). Catalysed by histidinol-phosphatase (PHP family): PSAB_00705, PSAB_19230.
Step 9: L-Histidinol => L-Histidinal. L-Histidinol + NAD+ <=> L-Histidinal + NADH + H+ (R03012, EC 1.1.1.23). Catalysed by histidinol dehydrogenase: PSAB_00675.
Step 10: L-Histidinal => L-Histidine. L-Histidinal + H2O + NAD+ <=> L-Histidine + NADH + H+ (R01163, EC 1.1.1.23). Catalysed by histidinol dehydrogenase: PSAB_00675.

Histidine degradation, histidine => N-formiminoglutamate => glutamate (module M00045, partly present)
Step 1: L-Histidine => Urocanate. L-Histidine <=> Urocanate + Ammonia (R01168, EC 4.3.1.3). Catalysed by histidine ammonia-lyase: PSAB_07200, PSAB_13080.
Step 2: Urocanate => 4-Imidazolone-5-propanoate. 4-Imidazolone-5-propanoate <=> Urocanate + H2O (R02914, EC 4.2.1.49). Catalysed by urocanate hydratase: PSAB_07190, PSAB_13075.
Step 3: 4-Imidazolone-5-propanoate => N-Formimino-L-glutamate. 4-Imidazolone-5-propanoate + H2O <=> N-Formimino-L-glutamate (R02288, EC 3.5.2.7). Catalysed by imidazolonepropionase: PSAB_13070.
Step 4: N-Formimino-L-glutamate => N-Formyl-L-glutamate. Reaction R02286. No gene is listed for this step.
Step 5: N-Formyl-L-glutamate => L-Glutamate. Reaction R00525. No gene is listed for this step.

Further reactions
  Imidazole-4-acetaldehyde => Imidazole-4-acetate. Imidazole-4-acetaldehyde + NAD+ + H2O <=> Imidazole-4-acetate + NADH + H+ (R04065, EC 1.2.1.3). Catalysed by aldehyde dehydrogenase (NAD+): PSAB_12595.

Modules complete in this genome
  Histidine biosynthesis, PRPP => histidine (M00026)
